Phospholipid metabolism in Neogobius melanostomus

Class: Lipid metabolism. Proteins placed by automatic annotation (unreviewed entries).

Member: phosphatidate phosphatase (EC 3.1.3.4); diacylglycerol diphosphate phosphatase (EC 3.6.1.75); 2-lysophosphatidate phosphatase (EC 3.1.3.106). Genes: ENSNMLG00000000963.1 (A0A8C6S7R8)
  a 1,2-diacyl-sn-glycero-3-phosphate + H2O = a 1,2-diacyl-sn-glycerol + phosphate [RHEA:27429]
  1,2-dihexadecanoyl-sn-glycero-3-phosphate + H2O = 1,2-dihexadecanoyl-sn-glycerol + phosphate [RHEA:43236]
  a monoacyl-sn-glycero-3-phosphate + H2O = a monoacylglycerol + phosphate [RHEA:46736]
  1,2-di-(9Z-octadecenoyl)-sn-glycero-3-phosphate + H2O = 1,2-di-(9Z-octadecenoyl)-sn-glycerol + phosphate [RHEA:43244]
  (9Z)-octadecenoyl-sn-glycero-3-phosphate + H2O = (9Z-octadecenoyl)-glycerol + phosphate [RHEA:50884]
  sphing-4-enine 1-phosphate + H2O = sphing-4-enine + phosphate [RHEA:27518]
  N-(9Z-octadecenoyl)-ethanolamine phosphate + H2O = N-(9Z-octadecenoyl) ethanolamine + phosphate [RHEA:62160]
  N-(octanoyl)-sphing-4-enine-1-phosphate + H2O = N-octanoylsphing-4-enine + phosphate [RHEA:62040]
  an N-acylsphing-4-enine 1-phosphate + H2O = an N-acylsphing-4-enine + phosphate [RHEA:33743]
  a 1,2-diacyl-sn-glycerol 3-diphosphate + H2O = a 1,2-diacyl-sn-glycero-3-phosphate + phosphate + H(+) [RHEA:27449]
  1-(9Z-octadecenoyl)-sn-glycero-3-phosphate + H2O = 1-(9Z-octadecenoyl)-sn-glycerol + phosphate [RHEA:39835]
  1-hexadecanoyl-2-(9Z-octadecenoyl)-sn-glycero-3-phosphate + H2O = 1-hexadecanoyl-2-(9Z-octadecenoyl)-sn-glycerol + phosphate [RHEA:41255]
  a 1-acyl-sn-glycero-3-phosphate + H2O = a 1-acyl-sn-glycerol + phosphate [RHEA:33155]
Member: phosphatidate phosphatase (EC 3.1.3.4); diacylglycerol diphosphate phosphatase (EC 3.6.1.75); 2-lysophosphatidate phosphatase (EC 3.1.3.106). Genes: ENSNMLG00000023721.1 (A0A8C6UTF4)
  a 1,2-diacyl-sn-glycero-3-phosphate + H2O = a 1,2-diacyl-sn-glycerol + phosphate [RHEA:27429]
  N-(octanoyl)-sphing-4-enine-1-phosphate + H2O = N-octanoylsphing-4-enine + phosphate [RHEA:62040]
  sphing-4-enine 1-phosphate + H2O = sphing-4-enine + phosphate [RHEA:27518]
  a monoacyl-sn-glycero-3-phosphate + H2O = a monoacylglycerol + phosphate [RHEA:46736]
  (9Z)-octadecenoyl-sn-glycero-3-phosphate + H2O = (9Z-octadecenoyl)-glycerol + phosphate [RHEA:50884]
  1,2-dihexadecanoyl-sn-glycero-3-phosphate + H2O = 1,2-dihexadecanoyl-sn-glycerol + phosphate [RHEA:43236]
  N-(9Z-octadecenoyl)-ethanolamine phosphate + H2O = N-(9Z-octadecenoyl) ethanolamine + phosphate [RHEA:62160]
  1,2-di-(9Z-octadecenoyl)-sn-glycero-3-phosphate + H2O = 1,2-di-(9Z-octadecenoyl)-sn-glycerol + phosphate [RHEA:43244]
  an N-acylsphing-4-enine 1-phosphate + H2O = an N-acylsphing-4-enine + phosphate [RHEA:33743]
  1-(9Z-octadecenoyl)-sn-glycero-3-phosphate + H2O = 1-(9Z-octadecenoyl)-sn-glycerol + phosphate [RHEA:39835]
  a 1,2-diacyl-sn-glycerol 3-diphosphate + H2O = a 1,2-diacyl-sn-glycero-3-phosphate + phosphate + H(+) [RHEA:27449]
  1-hexadecanoyl-2-(9Z-octadecenoyl)-sn-glycero-3-phosphate + H2O = 1-hexadecanoyl-2-(9Z-octadecenoyl)-sn-glycerol + phosphate [RHEA:41255]
  a 1-acyl-sn-glycero-3-phosphate + H2O = a 1-acyl-sn-glycerol + phosphate [RHEA:33155]
Other members. Genes: ENSNMLG00000000244.1 (A0A8C6S1Q9), ENSNMLG00000010935.1 (A0A8C6T8E8), ENSNMLG00000012545.1 (A0A8C6TEH1), ENSNMLG00000023643.1 (A0A8C6UPR7), ENSNMLG00000024174.1 (A0A8C6UQ30), ENSNMLG00000000357.1 (A0A8C6WE12)
